FoF1-type ATP synthase in Jeotgalicoccus saudimassiliensis 13MG44

Genome GCF_000756715.1 (Bacilli); 8 of 12 orthologous groups present.

- AtpA, FoF1-type ATP synthase, alpha subunit (COG0056; EC 7.1.2.2): RZ44_RS09770 (WP_035810875.1, 502 aa)
- AtpD, FoF1-type ATP synthase, beta subunit (COG0055; EC 7.1.2.2): RZ44_RS09780 (WP_035810882.1, 471 aa)
- AtpG, FoF1-type ATP synthase, gamma subunit (COG0224; EC 7.1.2.2): RZ44_RS09775 (WP_035810878.1, 291 aa)
- AtpH, FoF1-type ATP synthase, delta subunit (COG0712; EC 7.1.2.2): RZ44_RS09765 (WP_035810872.1, 180 aa)
- AtpC, FoF1-type ATP synthase, epsilon subunit (COG0355; EC 7.1.2.2): RZ44_RS09785 (WP_035810884.1, 134 aa)
- AtpB, FoF1-type ATP synthase, membrane subunit a (COG0356; EC 7.1.2.2): RZ44_RS09750 (WP_035810867.1, 244 aa)
- AtpF, FoF1-type ATP synthase, membrane subunit b or b' (COG0711; EC 7.1.2.2): RZ44_RS09760 (WP_035810869.1, 172 aa)
- AtpE, FoF1-type ATP synthase, membrane subunit c/Archaeal/vacuolar-type H+-ATPase, subunit K (COG0636; EC 7.1.2.2): RZ44_RS09755 (WP_026859255.1, 71 aa)
Not found in this genome: AtpI (COG3312), AtpZ (COG5336), Atp1 (COG5756), AtpR (COG5757)
